Organism: Canis familiaris

Inferred computationally, by protein orthology, from the curated human pathway; names of forms and residue numbers follow that pathway's proteins.

Steps in order:

Step 1. Activation of C1r
Reaction: Antigen:IgG:C1Q:2xC1R:2xC1S -> Antigen:IgG:C1Q:2x Activated C1R:2xC1S
Takes place in: plasma membrane
Catalysed by: Antigen:IgG:C1Q:2xC1R:2xC1S, serine-type endopeptidase activity (active unit: C1R(18-705)) (EC 3.4.21.-)
Activators (+): C-reactive protein pentamer:phosphocholine:C1Q [extracellular region]
Where:
  Antigen:IgG:C1Q:2xC1R:2xC1S = complex of Antigen:IgG, C1Q:2xC1R:2xC1S
  Antigen:IgG = complex of Antigen, IgG
  IgG = complex of 2 IgG Heavy Chain, 2 Ghost homologue of Ig Antibody Light Chain
  IgG Heavy Chain = complex of Ig Heavy Chain V Region, IgG C region
  Ig Heavy Chain V Region = any of Homologues of IgH heavy chain V-III region VH26 precursor, A0A8I3PVG3, Ig heavy chain V-I region HG3 homologue A0A8I3PVG3, A0A8I3P1N5, Homologues of Ig heavy chain V-III region BRO, Ig heavy chain V-II region ARH-77 homologue A0A8I3P1N5
  Homologues of IgH heavy chain V-III region VH26 precursor = any of IgH  heavy chain V-III region VH26 precursor homologue A0A8I3NWR3, IgH  heavy chain V-III region VH26 precursor homologue A0A8I3P2M2, IgH  heavy chain V-III region VH26 precursor homologue A0A8I3P3T7, IgH  heavy chain V-III region VH26 precursor homologue A0A8I3P4X4, IgH  heavy chain V-III region VH26 precursor homologue A0A8I3P4Y5, IgH  heavy chain V-III region VH26 precursor homologue A0A8I3P6V2, IgH  heavy chain V-III region VH26 precursor homologue A0A8I3P941, IgH  heavy chain V-III region VH26 precursor homologue A0A8I3PD67, IgH  heavy chain V-III region VH26 precursor homologue A0A8I3PDU9, IgH  heavy chain V-III region VH26 precursor homologue A0A8I3PL11, IgH  heavy chain V-III region VH26 precursor homologue A0A8I3PQA6, IgH  heavy chain V-III region VH26 precursor homologue A0A8I3PT15, IgH  heavy chain V-III region VH26 precursor homologue A0A8I3PTN6, IgH  heavy chain V-III region VH26 precursor homologue A0A8I3PUA5, IgH  heavy chain V-III region VH26 precursor homologue A0A8I3PUN5, IgH  heavy chain V-III region VH26 precursor homologue A0A8I3PUP2, IgH  heavy chain V-III region VH26 precursor homologue A0A8I3PUS1, IgH  heavy chain V-III region VH26 precursor homologue A0A8I3PV91, IgH  heavy chain V-III region VH26 precursor homologue A0A8I3PVB5, IgH  heavy chain V-III region VH26 precursor homologue A0A8I3PVC4, IgH  heavy chain V-III region VH26 precursor homologue A0A8I3PWK4, IgH  heavy chain V-III region VH26 precursor homologue A0A8I3PXN9, IgH  heavy chain V-III region VH26 precursor homologue A0A8I3PXQ9, IgH  heavy chain V-III region VH26 precursor homologue A0A8I3PYF1, IgH  heavy chain V-III region VH26 precursor homologue A0A8I3Q5E2, IgH  heavy chain V-III region VH26 precursor homologue A0A8I3QCV8, IgH  heavy chain V-III region VH26 precursor homologue A0A8I3QD99, IgH  heavy chain V-III region VH26 precursor homologue A0A8I3QE86, IgH  heavy chain V-III region VH26 precursor homologue A0A8I3QF04, IgH  heavy chain V-III region VH26 precursor homologue A0A8I3S0G9, IgH  heavy chain V-III region VH26 precursor homologue A0A8I3S0K3, IgH  heavy chain V-III region VH26 precursor homologue A0A8I3S6H5, IgH  heavy chain V-III region VH26 precursor homologue A0A8I3S9C3, IgH  heavy chain V-III region VH26 precursor homologue A0A8I3SAS3, IgH  heavy chain V-III region VH26 precursor homologue A0A8I3SAS7
  Homologues of Ig heavy chain V-III region BRO = any of A0A8I3NWR3, A0A8I3P2M2, A0A8I3P3T7, A0A8I3P4X4, A0A8I3P4Y5, A0A8I3P6V2, A0A8I3P941, A0A8I3PD67, A0A8I3PDU9, A0A8I3PL11, A0A8I3PQA6, A0A8I3PT15, A0A8I3PTN6, A0A8I3PUA5, A0A8I3PUN5, A0A8I3PUP2, A0A8I3PUS1, A0A8I3PV91, A0A8I3PVB5, A0A8I3PVC4, A0A8I3PWK4, A0A8I3PXN9, A0A8I3PXQ9, A0A8I3PYF1, A0A8I3Q5E2, A0A8I3QCV8, A0A8I3QD99, A0A8I3QE86, A0A8I3QF04, A0A8I3S0G9, A0A8I3S0K3, A0A8I3S6H5, A0A8I3S9C3, A0A8I3SAS3, A0A8I3SAS7
  IgG C region = any of A0A8I3P2N6(1-399), A0A8I3P2N6(1-395), A0A8I3P2N6(1-446), A0A8I3P2N6(1-396)
  C1Q:2xC1R:2xC1S = complex of C1Q, 2xC1R:2xC1S
  C1Q = complex of 6 C1Q subunit (C1QA:C1QB:C1QC heterotrimer)
  C1Q subunit (C1QA:C1QB:C1QC heterotrimer) = complex of C1QB, C1QC, C1QA
  2xC1R:2xC1S = complex of 2 C1S(16-688), 2 C1R(18-705)
  Antigen:IgG:C1Q:2x Activated C1R:2xC1S = complex of Antigen:IgG, C1Q:2x Activated C1R:2xC1S
  C1Q:2x Activated C1R:2xC1S = complex of 2x Activated C1R:2xC1S, C1Q
  2x Activated C1R:2xC1S = complex of 2 C1S(16-688), 2 Activated C1R
  Activated C1R = complex of C1R C-terminal fragment, C1R N-terminal fragment
  C-reactive protein pentamer:phosphocholine:C1Q = complex of C-reactive protein pentamer:phosphocholine, C1Q
  C-reactive protein pentamer:phosphocholine = complex of 5 PCho, C-reactive protein homopentamer
  PCho = phosphocholines
  C-reactive protein homopentamer = complex of 5 CRP(19-224), 10 Ca2+
References, PMID: 13726743, 1249422
Leads to: step 2

Step 2. Activation of C1s
Reaction: Antigen:IgG:C1Q:2x Activated C1R:2xC1S -> Antigen:IgG:C1Q:2x Activated C1R:2x Activated C1S
Takes place in: plasma membrane
Catalysed by: Antigen:IgG:C1Q:2x Activated C1R:2xC1S, serine-type endopeptidase activity (active unit: Activated C1R) (EC 3.4.21.-)
Where:
  Antigen:IgG:C1Q:2x Activated C1R:2x Activated C1S = complex of C1Q:2x Activated C1R:2x Activated C1S, Antigen:IgG
  C1Q:2x Activated C1R:2x Activated C1S = complex of C1Q, 2x Activated C1R:2x Activated C1S
  2x Activated C1R:2x Activated C1S = complex of 2 Activated C1S, 2 Activated C1R
  Activated C1S = complex of C1S N-terminal fragment, C1S C-terminal fragment
References, PMID: 814163
Leads on, in another pathway, to: C1-Inh binds Antigen: antibody: C1 complex activated C1r, C1s

Genes (44): A0A8I3NWR3, A0A8I3P1N5, A0A8I3P2M2, A0A8I3P2N6, A0A8I3P3T7, A0A8I3P4X4, A0A8I3P4Y5, A0A8I3P6V2, A0A8I3P941, A0A8I3PD67, A0A8I3PDU9, A0A8I3PL11, A0A8I3PQA6, A0A8I3PT15, A0A8I3PTN6, A0A8I3PUA5, A0A8I3PUN5, A0A8I3PUP2, A0A8I3PUS1, A0A8I3PV91, A0A8I3PVB5, A0A8I3PVC4, A0A8I3PVG3, A0A8I3PWK4, A0A8I3PXN9, A0A8I3PXQ9, A0A8I3PYF1, A0A8I3Q5E2, A0A8I3QCV8, A0A8I3QD99, A0A8I3QE86, A0A8I3QF04, A0A8I3S0G9, A0A8I3S0K3, A0A8I3S6H5, A0A8I3S9C3, A0A8I3SAS3, A0A8I3SAS7, C1QA, C1QB, C1QC, C1R, C1S, CRP

Name of the pathway: Classical antibody-mediated complement activation
Reactome R-CFA-173623; GO: complement activation, classical pathway (GO:0006958)

Part of: Creation of C4 and C2 activators

References, PMID: 9777414, 3052276, 12788922